AMP biosynthesis via salvage pathway in Litorivita pollutaquae

Class: Purine metabolism. Proteins placed by automatic annotation (unreviewed entries).

Sub-pathway: AMP from ADP
Step 1 of 1: adenylate kinase (EC 2.7.4.3). Genes: adk (DI396_11265, A0A2V4NAI0)
  AMP + ATP = 2 ADP [RHEA:12973]

Sub-pathway: AMP from adenine
Step 1 of 1: adenine phosphoribosyltransferase (EC 2.4.2.7). Genes: apt (DI396_08375, A0A2V4N2D9)
  AMP + diphosphate = 5-phospho-alpha-D-ribose 1-diphosphate + adenine [RHEA:16609]
